A KEGG organism pathway
Organism: Yersinia rohdei (Prokaryotes > Bacteria > Enterobacteria > Yersinia)
The steps and any description are KEGG's general ones. This genome's genes are matched to them by orthology.

## Genes
  wecA (CH64_2758): undecaprenyl-phosphate alpha-N-acetylglucosaminyl 1-phosphatetransferase [K02851; EC 2.7.8.33, 2.7.8.35]

The pathway described above: O-Antigen repeat unit biosynthesis - Yersinia rohdei
KEGG pathway yro00542
Class: Metabolism > Glycan biosynthesis and metabolism
